# Coenzyme metabolism > coenzyme A biosynthesis > pantothenate biosynthesis

Organism: Acer truncatum
Source: MapMan bin assignment (PLAZA 5.0)

Coenzyme metabolism > coenzyme A biosynthesis > pantothenate biosynthesis > ketopantoate hydroxymethyltransferase (1):
Atru.chr7.1494

Coenzyme metabolism > coenzyme A biosynthesis > pantothenate biosynthesis > pantoate:beta-alanine ligase (2):
- Atru.chr5.1498
- Atru.chr5.2014

Identifier: 7.4.1
Parent bin: Coenzyme metabolism > coenzyme A biosynthesis
Child terms with annotated genes: Coenzyme metabolism > coenzyme A biosynthesis > pantothenate biosynthesis > ketopantoate hydroxymethyltransferase (1); Coenzyme metabolism > coenzyme A biosynthesis > pantothenate biosynthesis > pantoate:beta-alanine ligase (2)
